Organism: Mus musculus
Source: Rat Genome Database disease ontology annotations
Evidence codes: ISO sequence orthology

Genes annotated directly (1):
- Mrpl39 (mitochondrial ribosomal protein L39): ISO from OMIM; ISO from ClinVar PMID:25741868

Disease: combined oxidative phosphorylation deficiency 59
A combined oxidative phosphorylation deficiency that has material basis in homozygous or compound heterozygous mutation in the MRPL39 gene on chromosome 21q21.3.
Identifier: DOID:0061400
Synonyms: COXPD59
Parent terms: is a autosomal recessive disease; is a combined oxidative phosphorylation deficiency
